MapMan bin: RNA processing > pre-mRNA splicing > U2-type-intron-specific major spliceosome > U1 small nuclear ribonucleoprotein particle (snRNP) > accessory protein activities > pre-mRNA-processing protein (PRP40C)
Species: Oropetium thomaeum
Database: MapMan bin assignment (PLAZA 5.0)
Identifier: 16.2.1.1.5.5
Parent bin: RNA processing > pre-mRNA splicing > U2-type-intron-specific major spliceosome > U1 small nuclear ribonucleoprotein particle (snRNP) > accessory protein activities

Genes assigned to this bin (1):
- Ot_Chr1_g19823
